Organism: Glycine max
Source: MapMan bin assignment (PLAZA 5.0)

Genes assigned to this bin (2):
- LOC100815690 (cyclin-L1-1)
- LOC100820383 (cyclin-L1-1-like)

MapMan bin: Cell cycle organisation > cell cycle control > cyclin-dependent regulation > cyclin activities > cyclin (CYCL)
Identifier: 13.1.1.1.8
Parent bin: Cell cycle organisation > cell cycle control > cyclin-dependent regulation > cyclin activities
